Pathway: Bacterial chemotaxis - Saccharobesus litoralis
KEGG pathway cate02030
Organism: Saccharobesus litoralis (Prokaryotes > Bacteria > other Gammaproteobacteria > Saccharobesus)
The steps and any description are KEGG's general ones. This genome's genes are matched to them by orthology.
Class: Cellular Processes > Cell motility

Interactions and regulation (reference wiring, genes placed by orthology):
C2869_09760 [cheA]/C2869_13490 [cheA] activates C2869_02220 [cheY] group (C2869_02220 [cheY], C2869_09755 [cheY], C2869_13480 [cheY], C2869_18055 [cheY], C2869_21235 [cheY], C2869_00405 [cheY], C2869_04580 [cheY], C2869_05990 [cheY]), C2869_20430 [cheB] group (C2869_20430 [cheB], C2869_13495 [cheB], C2869_00625 [cheB], C2869_00755 [cheBR]) and C2869_15460 [cheV]/C2869_16700 [cheV] by phosphorylation.
C2869_20430 [cheB] group activates and inhibits C2869_08765 [mcp] group (C2869_08765 [mcp], C2869_09770 [mcp], C2869_09780 [mcp], C2869_09790 [mcp], C2869_10850 [mcp], C2869_19825 [mcp], C2869_16610 [mcp], C2869_12545 [mcp], C2869_16720 [mcp], C2869_16830 [mcp], C2869_12855 [mcp], C2869_13010 [mcp], C2869_17295 [mcp], C2869_13265 [mcp], C2869_01825 [mcp], C2869_04735 [mcp], C2869_00225 [mcp], C2869_00520 [mcp], C2869_00830 [mcp], C2869_04500 [mcp], C2869_06320 [mcp]) by demethylation.
C2869_08765 [mcp] group activates the complex of C2869_09765 [cheW]/C2869_13505 [cheW]/C2869_13510 [cheW] + C2869_09760 [cheA]/C2869_13490 [cheA].
C2869_02220 [cheY] group acts indirectly on the complex of fliN + C2869_13425 [fliM] + C2869_13395 [fliG].
C2869_02220 [cheY] group dissociates from C2869_12570 [cheC].
C2869_12570 [cheC] binds C2869_20435 [cheD].
C2869_20435 [cheD] activates C2869_08765 [mcp] group.
The complex of fliN + C2869_13425 [fliM] + C2869_13395 [fliG] acts indirectly on the complex of C2869_00980 [motA] + motB.
C2869_20440 [cheR] group (C2869_20440 [cheR], C2869_16695 [cheR], C2869_00620 [cheR], C2869_00755 [cheBR]) activates and inhibits C2869_08765 [mcp] group by methylation.
C2869_13485 [cheZ] inhibits C2869_02220 [cheY] group by dephosphorylation.
C2869_20150 [cheX] inhibits C2869_02220 [cheY] group by dephosphorylation.
fliN inhibits C2869_02220 [cheY] group by dephosphorylation.
Maltose activates C2869_04730 [malE].
D-Ribose activates C2869_04460 [rbsB].

Genes:
C2869_08765: hypothetical protein [K03406]
C2869_09770: diguanylate cyclase [K03406]
C2869_09780: hypothetical protein [K03406]
C2869_09790: chemotaxis protein [K03406]
C2869_10850: chemotaxis protein [K03406]
C2869_19825: hypothetical protein [K03406]
C2869_16610: methyl-accepting chemotaxis protein [K03406]
C2869_12545: hypothetical protein [K03406]
C2869_16720: hypothetical protein [K03406]
C2869_16830: hypothetical protein [K03406]
C2869_12855: chemotaxis protein [K03406]
C2869_13010: methyl-accepting chemotaxis protein [K03406]
C2869_17295: chemotaxis protein [K03406]
C2869_13265: methyl-accepting chemotaxis protein [K03406]
C2869_01825: diguanylate cyclase [K03406]
C2869_04735: hypothetical protein [K03406]
C2869_00225: hypothetical protein [K03406]
C2869_00520: methyl-accepting chemotaxis protein [K03406]
C2869_00830: hypothetical protein [K03406]
C2869_04500: hypothetical protein [K03406]
C2869_06320: hypothetical protein [K03406]
C2869_04730: maltose/maltodextrin ABC transporter substrate-binding protein MalE [K10108]
C2869_04460: sugar ABC transporter substrate-binding protein [K10439]
C2869_09760: chemotaxis protein CheA [K03407; EC 2.7.13.3]
C2869_13490: chemotaxis protein CheA [K03407; EC 2.7.13.3]
C2869_09765: chemotaxis protein CheW [K03408]
C2869_13505: chemotaxis protein CheW [K03408]
C2869_13510: chemotaxis protein CheW [K03408]
C2869_02220: hypothetical protein [K03413]
C2869_09755: response regulator [K03413]
C2869_13480: chemotaxis protein CheY [K03413]
C2869_18055: response regulator [K03413]
C2869_21235: response regulator [K03413]
C2869_00405: two-component system response regulator [K03413]
C2869_04580: hypothetical protein [K03413]
C2869_05990: two-component system response regulator [K03413]
C2869_12570: chemotaxis protein [K03410]
C2869_13485: protein phosphatase [K03414]
C2869_20150: chemotaxis protein CheX [K03409]
C2869_20430: chemotaxis response regulator protein-glutamate methylesterase [K03412; EC 3.1.1.61, 3.5.1.44]
C2869_13495: chemotaxis response regulator protein-glutamate methylesterase [K03412; EC 3.1.1.61, 3.5.1.44]
C2869_00625: chemotaxis protein CheB [K03412; EC 3.1.1.61, 3.5.1.44]
C2869_00755: chemotaxis protein CheR [K13924; EC 2.1.1.80, 3.1.1.61]
C2869_15460: chemotaxis protein CheW [K03415]
C2869_16700: chemotaxis protein CheW [K03415]
C2869_20435: chemoreceptor glutamine deamidase CheD [K03411; EC 3.5.1.44]
C2869_20440: chemotaxis protein CheR [K00575; EC 2.1.1.80]
C2869_16695: chemotaxis protein CheR [K00575; EC 2.1.1.80]
C2869_00620: chemotaxis protein CheR [K00575; EC 2.1.1.80]
C2869_13395: flagellar motor switch protein FliG [K02410]
C2869_13425: flagellar motor switch protein FliM [K02416]
fliN (C2869_13430): flagellar motor switch protein FliN [K02417]
C2869_00980: flagellar motor protein PomA [K02556]
motB (C2869_00985): flagellar motor protein MotB [K02557]
